One subsystem of 2583377.4 (emmamglass/ProbioticsAndWomensHealth), a genome-scale metabolic model of Saccharibacillus brassicae: 29 reactions and 45 genes.
The model file names no subsystems; reactions are grouped by the subsystem or pathway that their identifiers have in BiGG, VMH, KEGG or MetaCyc, so a group may be only a fragment of its pathway.
The model names genes by KEGG entries, such as fpa:FPR_29210. These are probably homologs, not this organism's own genes.

- Cobalt-precorrin 5B + S-Adenosyl-L-methionine ⇌ Cobalt-precorrin 6 + S-Adenosyl-homocysteine + H+ in the cytosol. S-Adenosyl-L-Methionine:Cobalt-Precorrin-5B (C1)-Methyltransferase (EC 2.1.1.195), encoded by fpa:FPR_29210 or pth:PTH_0951 or fpra:CG447_11805.
- 2 S-Adenosyl-L-methionine + UroporphyrinogenIII ⇌ 2 S-Adenosyl-homocysteine + H+ + Precorrin 2 in the cytosol. Uroporphyrinogen Methyltransferase (EC 2.1.1.107), encoded by toy:FO059_10500 or saca:FFV09_04050 or saca:FFV09_12105.
- Precorrin 2 + NAD ⇌ NADH + 2 H+ + Sirohydrochlorin in the cytosol. S-Adenosyl-L-methionine:uroporphyrin-III C-methyltransferase (EC 1.3.1.76), encoded by saca:FFV09_04060 or toy:FO059_10500.
- Sirohydrochlorin + Fe2+ ⇌ Siroheme + 2 H+ in the cytosol. Sirohydrochlorin Ferrochelatase (EC 4.99.1.4), encoded by saca:FFV09_04060 or toy:FO059_10500.
- Co2+ + Sirohydrochlorin ⇌ Cobalt-precorrin 2 + 2 H+ in the cytosol. Anaerobic Cobalt Chelatase (EC 4.99.1.3), encoded by paea:R70723_03160 or kal:KALB_1452 or lgo:JCM16774_2166.
- Divinylprotochlorophyllide + NADPH + H+ ⇌ Divinyl chlorophyllide a + NADP in the cytosol. RXN-5285 (EC 1.3.1.33), encoded by cgc:Cyagr_2400 or synr:KR49_08330.
- L-Glutamate1-semialdehyde ⇌ 5-Aminolevulinate in the cytosol. (S)-4-Amino-5-oxopentanoate 4,5-aminomutase (EC 5.4.3.8), encoded by apre:CNX65_15855 or saca:FFV09_14060 or saca:FFV09_04040.
- 2 5-Aminolevulinate → 2 H2O + H+ + Porphobilinogen in the cytosol. 5-Aminolevulinate hydro-lyase(adding 5-aminolevulinate and (EC 4.2.1.24), encoded by saca:FFV09_04045.
- 4 Porphobilinogen + H2O → Hydroxymethylbilane + 4 NH3 in the cytosol. (4-[2-carboxyethyl]-3-[carboxymethyl]pyrrol-2-yl)methyltransferase (hydrolysing) (EC 2.5.1.61, 4.3.1.8), encoded by saca:FFV09_04055.
- Hydroxymethylbilane ⇌ UroporphyrinogenIII + H2O in the cytosol. Hydroxymethylbilane hydro-lyase(cyclizing) (EC 4.2.1.75), encoded by talb:FTW19_05130 or ial:IALB_0540 or saca:FFV09_04050 or saca:FFV09_08770.
- 4 H+ + UroporphyrinogenIII → 4 CO2 + CoproporphyrinogenIII in the cytosol. Uroporphyrinogen Iii Decarboxylase (EC 4.1.1.37), encoded by saca:FFV09_18320.
- CoproporphyrinogenIII + 2 S-Adenosyl-L-methionine ⇌ ProtoporphyrinogenIX + 2 5'-Deoxyadenosine + 2 CO2 + 2 L-Methionine in the cytosol. Coproporphyrinogen-Iii:S-Adenosyl-L-Methionine Oxidoreductase(Decarboxylating) (EC 1.3.98.3, 1.3.99.22), encoded by tim:GMBLW1_34430 or brw:GOP56_23120 or saca:FFV09_01115 or csr:Cspa_c34350.
- 3 O2 + 2 ProtoporphyrinogenIX ⇌ 6 H2O + 2 Protoporphyrin in the cytosol. Protoporphyrinogen Oxidase (Ppox) (EC 1.3.3.4), encoded by saca:FFV09_18330.
- Mg + Protoporphyrin + H2O + ATP ⇌ Mg-protoporphyrin IX + ADP + Phosphate + 3 H+ in the cytosol. Magnesium-protoporphyrin IX chelatase (EC 6.6.1.1), encoded by paut:Pdca_14000 or gor:KTR9_2061 or mka:MK0192.
- Protoporphyrin + Fe2+ ⇌ Heme + 2 H+ in the cytosol. FCLT (EC 4.99.1.1), encoded by aji:C0Z10_02090 or saca:FFV09_18325.
- H2O + Heme + Farnesyldiphosphate ⇌ hemeO + PPi + H+ in the cytosol. Heme O Biosynthesis (EC 2.5.1.-), encoded by saca:FFV09_06615.
- Cobalt-precorrin 8 ⇌ H+ + Cobyrinate in the cytosol. precorrin-8X methylmutase (EC 5.4.1.2, 5.4.99.60), encoded by oac:Oscil6304_2048 or riv:Riv7116_4739 or riv:Riv7116_3406 or pser:ABRG53_b020.
- Cobyrinate + 2 H2O + 2 ATP + 2 L-Glutamine ⇌ Cob(II)yrinate diamide + 2 ADP + 2 Phosphate + 2 L-Glutamate + 2 H+ in the cytosol. Cobyrinate:L-Glutamine Amido-Ligase (Adp-Forming) (EC 6.3.5.11), encoded by agl:PYTT_2513.
- Hydrogenobyrinate + 2 H2O + 2 ATP + 2 L-Glutamine ⇌ Hydrogenobyrinate diamide + 2 ADP + 2 Phosphate + 2 L-Glutamate + 2 H+ in the cytosol. rxn06887 (EC 6.3.5.9), encoded by agl:PYTT_2513.
- FMNH2 + 2 Cob(II)yrinate diamide ⇌ FMN + 2 H+ + 2 Cob(I)yrinate diamide in the cytosol. cob(II)yrinic acid-a,c-diamide:FMN oxidoreductase (EC 1.16.8.1), encoded by ngl:RG1141_CH17090.
- Cob(I)yrinate diamide + ATP ⇌ Adenosyl cobyrinate diamide + Triphosphate in the cytosol. ATP:cob(I)yrinic acid-a,c-diamide Cobeta-adenosyltransferase (EC 2.5.1.17), encoded by saca:FFV09_17615.
- Cobinamide + ATP ⇌ Adenosyl cobinamide + Triphosphate in the cytosol. ATP:cobinamide Cobeta-adenosyltransferase (EC 2.5.1.17), encoded by saca:FFV09_17615.
- Cbl + ATP ⇌ Calomide + Triphosphate in the cytosol. Atp:Cob(I)Alamin Co-Beta-Adenosyltransferase (EC 2.5.1.17), encoded by saca:FFV09_17615.
- Precorrin 8 + 3 H+ ⇌ Hydrogenobyrinate in the cytosol. Precorrin 8X 11,12-methylmutase (EC 5.4.1.2, 5.4.99.61), encoded by oac:Oscil6304_2048 or riv:Riv7116_4739 or riv:Riv7116_3406 or pser:ABRG53_b020.
- Dimethylbenzimidazole + Nicotinate ribonucleotide ⇌ alpha-Ribazole 5'-phosphate + H+ + Niacin in the cytosol. CobT (EC 2.4.2.21), encoded by bpl:BURPS1106A_1037 or pac:PPA0953 or bpsa:BBU_1201.
- H2O + alpha-Ribazole 5'-phosphate → alpha-Ribazole + Phosphate in the cytosol. alpha-ribazole 5-phosphate phosphatase (EC 3.1.3.73), encoded by thep:DYI95_010310 or lot:AXF11_05670.
- UroporphyrinogenI + 4 H+ → CoproporphyrinogenI + 4 CO2 in the cytosol. RXN-10642 (EC 4.1.1.37), encoded by saca:FFV09_18320.
- Chlorophyllide + NADP ⇌ Protochlorophyllide + NADPH + H+ in the cytosol. Chlorophyllide-a:NADP+ 7,8-oxidoreductase (EC 1.3.1.33), encoded by cgc:Cyagr_2400 or synr:KR49_08330.
- H2O + ATP + H+ + Protochlorophyllide ⇌ ADP + Phosphate + Chlorophyllide in the cytosol. Atp-Dependent Ferredoxin:Protochlorophyllide-A 7,8-Oxidoreductase (EC 1.18.-.-, 1.3.7.7), encoded by clz:BIU88_11990.

Subsystem: Porphyrin and chlorophyll metabolism